EMBL GEMs Kocuria flava HO 9041: Glycerolipid metabolism
Organism: Kocuria flava HO 9041
3 reactions and 6 genes.
The model file names no subsystems; reactions are grouped by the subsystem or pathway that their identifiers have in BiGG, VMH, KEGG or MetaCyc, so a group may be only a fragment of its pathway.

1. Alcohol dehydrogenase  glycerol  NADP (ALCD19y), EC 1.1.1.72
   D-Glyceraldehyde + H+ + NADPH => Glycerol + NADP+  (cytosol)
   Genes: WP_058857172.1 or WP_058857467.1

2. Dihydroxyacetone kinase (DHAK), EC 2.7.1.29
   ATP + Dihydroxyacetone => ADP + Dihydroxyacetone phosphate + H+  (cytosol)
   Genes: WP_083529411.1

3. D-Glyceraldehyde dehydrogenase (GLYALDDr), EC 1.2.1.3
   D-Glyceraldehyde + H2O + NAD+ => (R)-Glycerate + 2 H+ + NADH  (cytosol)
   Genes: WP_058857816.1 or WP_058858411.1 or WP_083529425.1

Genes: WP_058857172.1, WP_058857467.1, WP_083529411.1, WP_058857816.1, WP_058858411.1, WP_083529425.1